# Vesicle trafficking > post-Golgi trafficking > vesicle tethering > RAB-GTPase membrane association > RAB-GDI displacement factor (GDF) activities > B-G-class Rab-GDF protein

Organism: Chlamydomonas reinhardtii
Source: MapMan bin assignment (PLAZA 5.0)

Genes assigned to this bin (1):
- CHLRE_01g012500v5 (uncharacterized protein)

Identifier: 22.3.4.4.3.2
Parent bin: Vesicle trafficking > post-Golgi trafficking > vesicle tethering > RAB-GTPase membrane association > RAB-GDI displacement factor (GDF) activities
